AGORA2 Klebsiella oxytoca ERR2221335: CoA synthesis
Organism: Klebsiella oxytoca ERR2221335
11 reactions and 11 genes.
Reactions are grouped by the subsystem they have in other AGORA2 strains.

1. 3-methyl-2-oxobutanoate hydroxymethyltransferase, EC 2.1.2.11
   3-methyl-2-oxobutanoate + H2O + 5,10-Methylenetetrahydrofolate → 2-Dehydropantoate + 5,6,7,8-Tetrahydrofolate  (cytoplasm)
   Genes: ERR2221335.contigs.RAST.CDS.2067

2. 2 dehydropantoate 2 reductase, EC 1.1.1.169
   2-Dehydropantoate + H+ + NADPH ⇌ NADP+ + (R)-Pantoate  (cytoplasm)
   Genes: ERR2221335.contigs.RAST.CDS.795 or ERR2221335.contigs.RAST.CDS.4510 or ERR2221335.contigs.RAST.CDS.5122

3. pantothenate synthase, EC 6.3.2.1
   beta-alanine + ATP + (R)-Pantoate → AMP + H+ + (R)-Pantothenate + Diphosphate  (cytoplasm)
   Genes: ERR2221335.contigs.RAST.CDS.2068

4. Pantothenate Kinase, EC 2.7.1.33
   ATP + (R)-Pantothenate → D-4-Phosphopantothenate + ADP + H+  (cytoplasm)
   Genes: ERR2221335.contigs.RAST.CDS.12

5. Phosphopantothenate-Cysteine Ligase, EC 6.3.2.-, 6.3.2.5
   D-4-Phosphopantothenate + ATP + L-cysteine → N-((R)-4-Phosphopantothenoyl)-L-cysteine + AMP + H+ + Diphosphate  (cytoplasm)
   Genes: ERR2221335.contigs.RAST.CDS.1079

6. Phosphopantothenoylcysteine Decarboxylase, EC 4.1.1.36
   N-((R)-4-Phosphopantothenoyl)-L-cysteine + H+ → CO2 + Pantetheine 4-phosphate  (cytoplasm)
   Genes: ERR2221335.contigs.RAST.CDS.1079 and ERR2221335.contigs.RAST.CDS.1079

7. Phosphopantetheine Adenylyltransferase (Ec 2.7.7.3)
   ATP + H+ + Pantetheine 4-phosphate → Dephospho-CoA + Diphosphate  (cytoplasm)
   Genes: ERR2221335.contigs.RAST.CDS.1084

8. Dephospho Coenzyme A Kinase, EC 2.7.1.24
   ATP + Dephospho-CoA → ADP + CoA + H+  (cytoplasm)
   Genes: ERR2221335.contigs.RAST.CDS.2113

9. (R)-4-Phosphopantothenate:L-Cysteine Ligase Ec:6.3.2.5
   D-4-Phosphopantothenate + CTP + L-cysteine → N-((R)-4-Phosphopantothenoyl)-L-cysteine + CMP + H+ + Diphosphate  (cytoplasm)
   Genes: ERR2221335.contigs.RAST.CDS.1079

10. acyl-carrier protein synthase, EC 2.7.8.7
   apoprotein + CoA → acyl carrier protein + H+ + adenosine 3,5-bismonophosphate(4-)  (cytoplasm)
   Genes: ERR2221335.contigs.RAST.CDS.3118

11. [acyl-carrier-protein] phosphodiesterase, EC 3.1.4.14
   acyl carrier protein + H2O → apoprotein + H+ + Pantetheine 4-phosphate  (cytoplasm)
   Genes: ERR2221335.contigs.RAST.CDS.4533

Genes: ERR2221335.contigs.RAST.CDS.3118, ERR2221335.contigs.RAST.CDS.4533, ERR2221335.contigs.RAST.CDS.2113, ERR2221335.contigs.RAST.CDS.795, ERR2221335.contigs.RAST.CDS.4510, ERR2221335.contigs.RAST.CDS.5122, ERR2221335.contigs.RAST.CDS.2067, ERR2221335.contigs.RAST.CDS.2068, ERR2221335.contigs.RAST.CDS.12, ERR2221335.contigs.RAST.CDS.1079, ERR2221335.contigs.RAST.CDS.1084